Organism: Trichinella pseudospiralis. Proteins placed by automatic annotation (unreviewed entries).

Other members. Genes: F08C6.2 (T4D_1948, A0A0V1E3C6), F08C6.2 (T4B_2736, A0A0V1IR69)

Pathway: phosphatidylcholine biosynthesis (phospholipid metabolism) in Trichinella pseudospiralis.
